C21-steroid hormone metabolism in Grus americana

Class: Lipid metabolism. Proteins placed by automatic annotation (unreviewed entries).

Member: cholesterol monooxygenase (side-chain-cleaving) (EC 1.14.15.6). Genes: Cyp11a1_0 (GRUAME_R01736, A0A850U5B8), Cyp11a1_1 (GRUAME_R15073, A0A850U7X0)
  6 reduced [adrenodoxin] + cholesterol + 3 O2 + 6 H(+) = 4-methylpentanal + pregnenolone + 6 oxidized [adrenodoxin] + 4 H2O [RHEA:35739]
